Organism: Dietzia natronolimnaea. Proteins placed by automatic annotation (unreviewed entries).

Sub-pathway: protein N(6)-(lipoyl)lysine from octanoyl-[acyl-carrier-protein]
Step 1 of 2: lipoyl(octanoyl) transferase (EC 2.3.1.181). Genes: lipB (CEY15_15080, A0A2A2WLK8)
  octanoyl-[ACP] + L-lysyl-[protein] = N(6)-octanoyl-L-lysyl-[protein] + holo-[ACP] + H(+) [RHEA:17665]
Step 2 of 2: lipoyl synthase (EC 2.8.1.8). Genes: lipA (CEY15_15085, A0A2A2WLN5)
  [[Fe-S] cluster scaffold protein carrying a second [4Fe-4S](2+) cluster] + N(6)-octanoyl-L-lysyl-[protein] + 2 oxidized [2Fe-2S]-[ferredoxin] + 2 S-adenosyl-L-methionine + 4 H(+) = [[Fe-S] cluster scaffold protein] + N(6)-[(R)-dihydrolipoyl]-L-lysyl-[protein] + 4 Fe(3+) + 2 hydrogen sulfide + 2 5'-deoxyadenosine + 2 L-methionine + 2 reduced [2Fe-2S]-[ferredoxin] [RHEA:16585]

Pathway: protein lipoylation via endogenous pathway (protein modification) in Dietzia natronolimnaea.
